Base excision repair - Chitinophaga sancti
KEGG pathway csac03410
Organism: Chitinophaga sancti (Prokaryotes > Bacteria > Bacteroidota > Chitinophaga)
Derived from the reference map by orthology, which does not show that the pathway is active here.
Class: Genetic Information Processing > Replication and repair

Base excision repair (BER) is the predominant DNA damage repair pathway for the processing of small base lesions, derived from oxidation and alkylation damages. BER is normally defined as DNA repair initiated by lesion-specific DNA glycosylases and completed by either of the two sub-pathways: short-patch BER where only one nucleotide is replaced and long-patch BER where 2-13 nucleotides are replaced. Each sub-pathway of BER relies on the formation of protein complexes that assemble at the site of the DNA lesion and facilitate repair in a coordinated fashion. This process of complex formation appears to provide an increase in specificity and efficiency to the BER pathway, thereby facilitating the maintenance of genome integrity by preventing the accumulation of highly toxic repair intermediates.

Genes:
* nth (SIO70_07135): endonuclease III [K10773; EC 3.2.2.-, 4.2.99.18]
* ung (SIO70_27050): uracil-DNA glycosylase [K03648; EC 3.2.2.27]
* mutY (SIO70_05940): A/G-specific adenine glycosylase [K03575; EC 3.2.2.31]
* SIO70_15925: DNA-3-methyladenine glycosylase [K03652; EC 3.2.2.21]
* SIO70_25910: DNA-3-methyladenine glycosylase [K01247; EC 3.2.2.21]
* SIO70_11380: DNA-3-methyladenine glycosylase I [K01246; EC 3.2.2.20]
* mug (SIO70_01945): G/U mismatch-specific DNA glycosylase [K03649; EC 3.2.2.28]
* SIO70_05720: exodeoxyribonuclease III [K01142; EC 3.1.11.2]
* xth (SIO70_16020): exodeoxyribonuclease III [K01142; EC 3.1.11.2]
* polA (SIO70_04925): DNA polymerase I [K02335; EC 2.7.7.7]
* recJ (SIO70_31800): single-stranded-DNA-specific exonuclease RecJ [K07462; EC 3.1.-.-]
* ligA (SIO70_06460): NAD-dependent DNA ligase LigA [K01972; EC 6.5.1.2]
